Phosphate and sulfur in Actinopolymorpha cephalotaxi CPCC 202808
Subsystem of EMBL GEMs Actinopolymorpha cephalotaxi CPCC 202808, a genome-scale metabolic model of Actinopolymorpha cephalotaxi CPCC 202808. It holds 4 reactions and 2 genes.
The model file names no subsystems; reactions are grouped by the subsystem or pathway that their identifiers have in BiGG, VMH, KEGG or MetaCyc, so a group may be only a fragment of its pathway.

- Methanesulfonate + O2 + Flavin mononucleotide reduced => Formaldehyde + FMN + H+ + H2O + Sulfite in the cytosol. FmnRD dependent monooxygenase  methanesulfonate, encoded by WP_092886078.1.
- 4 H+ + 3 NADPH + Sulfite => 3 H2O + Hydrogen sulfide + 3 NADP+ in the cytosol. Sulfite reductase  NADPH2 (EC 1.8.1.2), encoded by WP_092881828.1.
- O2 + Flavin mononucleotide reduced + Hexanesulfonate => FMN + H+ + H2O + Sulfite + Hexanal in the cytosol. FMN dependent monooxygenase  hexanesulfonate, encoded by WP_092886078.1.
- O2 + Taurine + Flavin mononucleotide reduced => FMN + H+ + H2O + Sulfite + Aminoacetaldehyde in the cytosol. FMN dependent monooxygenase  taurine, encoded by WP_092886078.1.

Genes: WP_092886078.1, WP_092881828.1